L-valine biosynthesis in Fusarium verticillioides 7600

Class: Amino-acid biosynthesis. Proteins placed by automatic annotation (unreviewed entries).

Sub-pathway: L-valine from pyruvate
Step 1 of 4: acetolactate synthase (EC 2.2.1.6). Genes: FVEG_10267 (W7MHJ0)
  2 pyruvate + H(+) = (2S)-2-acetolactate + CO2 [RHEA:25249]
Step 2 of 4: ketol-acid reductoisomerase (NADP(+)) (EC 1.1.1.86); ketol-acid reductoisomerase [NAD(P)(+)] (EC 1.1.1.383). Genes: FVEG_02841 (W7LYW7)
  (2R)-2,3-dihydroxy-3-methylbutanoate + NADP(+) = (2S)-2-acetolactate + NADPH + H(+) [RHEA:22068]
  (2R,3R)-2,3-dihydroxy-3-methylpentanoate + NADP(+) = (S)-2-ethyl-2-hydroxy-3-oxobutanoate + NADPH + H(+) [RHEA:13493]
Step 3 of 4: dihydroxy-acid dehydratase (EC 4.2.1.9). Genes: FVEG_07515 (W7M786), FVEG_08982 (W7MD66)
  (2R)-2,3-dihydroxy-3-methylbutanoate = 3-methyl-2-oxobutanoate + H2O [RHEA:24809]
  (2R,3R)-2,3-dihydroxy-3-methylpentanoate = (S)-3-methyl-2-oxopentanoate + H2O [RHEA:27694]

Not placed at a step:
Other members. Genes: FVEG_04952 (W7M7U8)
